5-phospho-alpha-D-ribose 1-diphosphate biosynthesis in Candidatus Hakubella thermalkaliphila

Class: Metabolic intermediate biosynthesis. Proteins placed by automatic annotation (unreviewed entries).

Sub-pathway: 5-phospho-alpha-D-ribose 1-diphosphate from D-ribose 5-phosphate (route I)
Step 1 of 1: ribose-phosphate diphosphokinase (EC 2.7.6.1). Genes: prs (HKBW3S33_00761, A0A6V8P4E7), prs (HKBW3S34_00504, A0A6V8QB18)
  D-ribose 5-phosphate + ATP = 5-phospho-alpha-D-ribose 1-diphosphate + AMP + H(+) [RHEA:15609]

Not placed at a step:
Member: phosphopentomutase (EC 5.4.2.7). Genes: deoB (HKBW3S34_00613, A0A6V8PBH6)
  alpha-D-ribose 1-phosphate = D-ribose 5-phosphate [RHEA:18793]
  2-deoxy-alpha-D-ribose 1-phosphate = 2-deoxy-D-ribose 5-phosphate [RHEA:27658]
